EMBL GEMs Azorhizobium caulinodans ORS 571: 4 hydroxyphenylacetate catabolism
Organism: Azorhizobium caulinodans ORS 571
7 reactions and 5 genes.
The model file names no subsystems; reactions are grouped by the subsystem or pathway that their identifiers have in BiGG, VMH, KEGG or MetaCyc, so a group may be only a fragment of its pathway.

1. 4 hydroxyphenylacetate 3 monooxygenase FADH2, EC 1.14.14.9
   FADH2 + O2 + 4-Hydroxyphenylacetate -> FAD + H2O + 3-4-Dihydroxyphenylacetate  (cytosol)
   Genes: WP_012170354.1 or WP_012172709.1

2. 3 4 dihydroxyphenylacetate 2 3 dioxygenase, EC 1.13.11.15
   O2 + 3-4-Dihydroxyphenylacetate -> H+ + 2-Hydroxy-5-carboxymethylmuconate-Semialdehyde  (cytosol)

3. 5 carboxymethyl 2 hydroxymuconate delta isomerase, EC 5.3.3.10
   5-Carboxymethyl-2-hydroxymuconate -> 5-Carboxy-2-oxohept-3-enedioate  (cytosol)

4. 5 carboxy 2 oxohept 3 enedioate decarboxylation
   H+ + 5-Carboxy-2-oxohept-3-enedioate -> CO2 + 2-Hydroxyhepta-2-4-dienedioate  (cytosol)
   Genes: WP_012170829.1

5. 2hh24dd hydratase
   H2O + 2-Hydroxyhepta-2-4-dienedioate -> 4-Hydroxy-2-ketopimelate  (cytosol)

6. 4h2kpi Lyase, EC 4.1.2.52
   4-Hydroxy-2-ketopimelate -> Pyruvate + Succinic semialdehyde  (cytosol)
   Genes: WP_043879952.1

7. 4 hydroxyphenylacetate 3 monooxygenase nadh, EC 1.14.14.9
   H+ + NADH + O2 + 4-Hydroxyphenylacetate -> H2O + NAD+ + 3-4-Dihydroxyphenylacetate  (cytosol)
   Genes: WP_012170354.1 or WP_012171683.1 or WP_012172709.1 or (WP_012171683.1 and WP_012172709.1)